Pathway: Peptidoglycan biosynthesis - Providencia rustigianii
KEGG pathway prj00550
Organism: Providencia rustigianii (Prokaryotes > Bacteria > Enterobacteria > Providencia)
Derived from the reference map by orthology, which does not show that the pathway is active here.
Class: Metabolism > Glycan biosynthesis and metabolism

Reactions
* UDP-N-acetyl-alpha-D-glucosamine => UDP-N-acetyl-3-(1-carboxyvinyl)-D-glucosamine. Phosphoenolpyruvate + UDP-N-acetyl-alpha-D-glucosamine <=> UDP-N-acetyl-3-(1-carboxyvinyl)-D-glucosamine + Orthophosphate (R00660, EC 2.5.1.7). Catalysed by UDP-N-acetylglucosamine 1-carboxyvinyltransferase: murA (NCTC6933_03320).
* UDP-N-acetyl-3-(1-carboxyvinyl)-D-glucosamine => UDP-N-acetylmuramate. UDP-N-acetylmuramate + NAD+ <=> UDP-N-acetyl-3-(1-carboxyvinyl)-D-glucosamine + NADH + H+ (R03191, EC 1.3.1.98). Catalysed by UDP-N-acetylmuramate dehydrogenase: murB (NCTC6933_03833).
* UDP-N-acetylmuramate => UDP-N-acetylmuramoyl-L-alanine. ATP + UDP-N-acetylmuramate + L-Alanine <=> ADP + Orthophosphate + UDP-N-acetylmuramoyl-L-alanine (R03193, EC 6.3.2.8). Catalysed by UDP-N-acetylmuramate--alanine ligase: murC (NCTC6933_02762).
* UDP-N-acetylmuramoyl-L-alanine => UDP-N-acetylmuramoyl-L-alanyl-D-glutamate. ATP + UDP-N-acetylmuramoyl-L-alanine + D-Glutamate <=> ADP + Orthophosphate + UDP-N-acetylmuramoyl-L-alanyl-D-glutamate (R02783, EC 6.3.2.9). Catalysed by UDP-N-acetylmuramoylalanine--D-glutamate ligase: murD (NCTC6933_02765).
* UDP-N-acetylmuramoyl-L-alanyl-gamma-D-glutamyl-L-lysine + D-Alanyl-D-alanine => UDPMurNAc(oyl-L-Ala-D-gamma-Glu-L-Lys-D-Ala-D-Ala). ATP + UDP-N-acetylmuramoyl-L-alanyl-gamma-D-glutamyl-L-lysine + D-Alanyl-D-alanine <=> ADP + Orthophosphate + UDPMurNAc(oyl-L-Ala-D-gamma-Glu-L-Lys-D-Ala-D-Ala) (R04573, EC 6.3.2.10). Catalysed by UDP-N-acetylmuramoyl-tripeptide--D-alanyl-D-alanine ligase: murF (NCTC6933_02767).
* UDPMurNAc(oyl-L-Ala-D-gamma-Glu-L-Lys-D-Ala-D-Ala) + di-trans,poly-cis-Undecaprenyl phosphate => MurAc(oyl-L-Ala-D-gamma-Glu-L-Lys-D-Ala-D-Ala)-diphospho-undecaprenol. UDPMurNAc(oyl-L-Ala-D-gamma-Glu-L-Lys-D-Ala-D-Ala) + di-trans,poly-cis-Undecaprenyl phosphate <=> UMP + MurAc(oyl-L-Ala-D-gamma-Glu-L-Lys-D-Ala-D-Ala)-diphospho-undecaprenol (R05629, EC 2.7.8.13). Catalysed by phospho-N-acetylmuramoyl-pentapeptide-transferase: mraY (NCTC6933_02766).
* MurAc(oyl-L-Ala-D-gamma-Glu-L-Lys-D-Ala-D-Ala)-diphospho-undecaprenol => Undecaprenyl-diphospho-N-acetylmuramoyl-(N-acetylglucosamine)-L-alanyl-gamma-D-glutamyl-L-lysyl-D-alanyl-D-alanine. MurAc(oyl-L-Ala-D-gamma-Glu-L-Lys-D-Ala-D-Ala)-diphospho-undecaprenol + UDP-N-acetyl-alpha-D-glucosamine <=> Undecaprenyl-diphospho-N-acetylmuramoyl-(N-acetylglucosamine)-L-alanyl-gamma-D-glutamyl-L-lysyl-D-alanyl-D-alanine + UDP (R05662, EC 2.4.1.227). Catalysed by UDP-N-acetylglucosamine--N-acetylmuramyl-(pentapeptide) pyrophosphoryl-undecaprenol N-acetylglucosamine transferase: murG (NCTC6933_02763).
* UDP-N-acetylmuramoyl-L-alanyl-D-glutamate => UDP-N-acetylmuramoyl-L-alanyl-gamma-D-glutamyl-meso-2,6-diaminopimelate. ATP + UDP-N-acetylmuramoyl-L-alanyl-D-glutamate + meso-2,6-Diaminoheptanedioate <=> ADP + Orthophosphate + UDP-N-acetylmuramoyl-L-alanyl-gamma-D-glutamyl-meso-2,6-diaminopimelate (R02788, EC 6.3.2.13). Catalysed by UDP-N-acetylmuramoyl-L-alanyl-D-glutamate--2,6-diaminopimelate ligase: murE (NCTC6933_02768).
* UDP-N-acetylmuramoyl-L-alanyl-gamma-D-glutamyl-meso-2,6-diaminopimelate + D-Alanyl-D-alanine => UDP-N-acetylmuramoyl-L-alanyl-D-glutamyl-6-carboxy-L-lysyl-D-alanyl-D-alanine. ATP + UDP-N-acetylmuramoyl-L-alanyl-gamma-D-glutamyl-meso-2,6-diaminopimelate + D-Alanyl-D-alanine <=> ADP + Orthophosphate + UDP-N-acetylmuramoyl-L-alanyl-D-glutamyl-6-carboxy-L-lysyl-D-alanyl-D-alanine (R04617, EC 6.3.2.10). Catalysed by UDP-N-acetylmuramoyl-tripeptide--D-alanyl-D-alanine ligase: murF.
* UDP-N-acetylmuramoyl-L-alanyl-D-glutamyl-6-carboxy-L-lysyl-D-alanyl-D-alanine + di-trans,poly-cis-Undecaprenyl phosphate => Undecaprenyl-diphospho-N-acetylmuramoyl-L-alanyl-D-glutamyl-meso-2,6-diaminopimeloyl-D-alanyl-D-alanine. UDP-N-acetylmuramoyl-L-alanyl-D-glutamyl-6-carboxy-L-lysyl-D-alanyl-D-alanine + di-trans,poly-cis-Undecaprenyl phosphate <=> UMP + Undecaprenyl-diphospho-N-acetylmuramoyl-L-alanyl-D-glutamyl-meso-2,6-diaminopimeloyl-D-alanyl-D-alanine (R05630, EC 2.7.8.13). Catalysed by phospho-N-acetylmuramoyl-pentapeptide-transferase: mraY.
* Undecaprenyl-diphospho-N-acetylmuramoyl-L-alanyl-D-glutamyl-meso-2,6-diaminopimeloyl-D-alanyl-D-alanine => Undecaprenyl-diphospho-N-acetylmuramoyl-(N-acetylglucosamine)-L-alanyl-D-glutamyl-meso-2,6-diaminopimeloyl-D-alanyl-D-alanine. Undecaprenyl-diphospho-N-acetylmuramoyl-L-alanyl-D-glutamyl-meso-2,6-diaminopimeloyl-D-alanyl-D-alanine + UDP-N-acetyl-alpha-D-glucosamine <=> Undecaprenyl-diphospho-N-acetylmuramoyl-(N-acetylglucosamine)-L-alanyl-D-glutamyl-meso-2,6-diaminopimeloyl-D-alanyl-D-alanine + UDP (R05032, EC 2.4.1.227). Catalysed by UDP-N-acetylglucosamine--N-acetylmuramyl-(pentapeptide) pyrophosphoryl-undecaprenol N-acetylglucosamine transferase: murG.
* UDP-N-acetyl-3-(1-carboxyvinyl)-D-glucosamine => UDP-N-acetylmuramate. UDP-N-acetylmuramate + NADP+ <=> UDP-N-acetyl-3-(1-carboxyvinyl)-D-glucosamine + NADPH + H+ (R03192, EC 1.3.1.98). Catalysed by UDP-N-acetylmuramate dehydrogenase: murB.
* D-Alanine <=> D-Alanyl-D-alanine. ATP + 2 D-Alanine <=> ADP + Orthophosphate + D-Alanyl-D-alanine (R01150, EC 6.3.2.4). Catalysed by D-alanine-D-alanine ligase: ddlA_2 (NCTC6933_01908), ddl (NCTC6933_02761).
* trans,trans-Farnesyl diphosphate => di-trans,poly-cis-Undecaprenyl diphosphate. trans,trans-Farnesyl diphosphate + 8 Isopentenyl diphosphate <=> di-trans,poly-cis-Undecaprenyl diphosphate + 8 Diphosphate (R06447, EC 2.5.1.31). Catalysed by undecaprenyl diphosphate synthase: uppS (NCTC6933_03152).
* di-trans,poly-cis-Undecaprenyl diphosphate => di-trans,poly-cis-Undecaprenyl phosphate. di-trans,poly-cis-Undecaprenyl diphosphate + H2O <=> di-trans,poly-cis-Undecaprenyl phosphate + Orthophosphate (R05627, EC 3.6.1.27). Catalysed by undecaprenyl-diphosphatase: ybjG (NCTC6933_01259).

Other genes on the map
* pbpD_2 (NCTC6933_03307): Penicillin-binding protein 4 precursor [K03814; EC 2.4.99.28]
* mrcA_2 (NCTC6933_00095): Penicillin-binding protein 1A [K05366; EC 2.4.99.28, 3.4.16.4]
* mrcB (NCTC6933_03003): Murein polymerase [K05365; EC 2.4.99.28, 3.4.16.4]
* pbpD_1 (NCTC6933_02507): Penicillin-binding protein 4 precursor [K05367; EC 2.4.99.28]
* ftsW (NCTC6933_02764): Cell division protein FtsW [K03588; EC 2.4.99.28]
* mrdB (NCTC6933_01044): Rod shape-determining protein RodA [K05837; EC 2.4.99.28]
* ftsI_1 (NCTC6933_01045): Peptidoglycan synthase FtsI precursor [K05515; EC 3.4.16.4]
* ftsI_2 (NCTC6933_02769): Peptidoglycan synthase FtsI precursor [K03587; EC 3.4.16.4]
* dacA (NCTC6933_01042): D-alanyl-D-alanine carboxypeptidase dacA precursor [K07258; EC 3.4.16.4]
* dacC (NCTC6933_01255): D-alanyl-D-alanine carboxypeptidase dacC precursor [K07258; EC 3.4.16.4]
* dacB (NCTC6933_03643): D-alanyl-D-alanine carboxypeptidase dacB precursor [K07259; EC 3.4.16.4, 3.4.21.-]
